Organism: Acinonyx jubatus. Proteins placed by automatic annotation (unreviewed entries).

Sub-pathway: L-homocysteine from S-adenosyl-L-homocysteine
Step 1 of 1: adenosylhomocysteinase (EC 3.13.2.1). Genes: AHCYL1 (A0A6J1Z9H4), AHCY (A0A6J2A770)
  S-adenosyl-L-homocysteine + H2O = L-homocysteine + adenosine [RHEA:21708]

Pathway: L-homocysteine biosynthesis (amino-acid biosynthesis) in Acinonyx jubatus.
